# Phenylalanine, tyrosine and tryptophan biosynthesis - Microterricola viridarii
KEGG pathway mvd00400
Organism: Microterricola viridarii (Prokaryotes > Bacteria > Actinomycetota > Microterricola)
Genes are placed on KEGG's reference pathway by orthology. The organism may not use every step.
Class: Metabolism > Amino acid metabolism

[Shikimate pathway, phosphoenolpyruvate + erythrose-4P => chorismate (module M00022, complete in this genome)]
(1) Phosphoenolpyruvate + D-Erythrose 4-phosphate => 2-Dehydro-3-deoxy-D-arabino-heptonate 7-phosphate. Phosphoenolpyruvate + D-Erythrose 4-phosphate + H2O <=> 2-Dehydro-3-deoxy-D-arabino-heptonate 7-phosphate + Orthophosphate (R01826, EC 2.5.1.54). Catalysed by 3-deoxy-7-phosphoheptulonate synthase: AWU67_07445.
(2) 2-Dehydro-3-deoxy-D-arabino-heptonate 7-phosphate => 3-Dehydroquinate. 2-Dehydro-3-deoxy-D-arabino-heptonate 7-phosphate <=> 3-Dehydroquinate + Orthophosphate (R03083, EC 4.2.3.4). Catalysed by 3-dehydroquinate synthase: AWU67_05200.
(3) 3-Dehydroquinate <=> 3-Dehydroshikimate. 3-Dehydroquinate <=> 3-Dehydroshikimate + H2O (R03084, EC 4.2.1.10). Catalysed by 3-dehydroquinate dehydratase II: AWU67_05210.
(4) 3-Dehydroshikimate <=> Shikimate. Shikimate + NADP+ <=> 3-Dehydroshikimate + NADPH + H+ (R02413, EC 1.1.1.25). Catalysed by shikimate dehydrogenase: AWU67_00180.
(5) Shikimate => Shikimate 3-phosphate. ATP + Shikimate <=> ADP + Shikimate 3-phosphate (R02412, EC 2.7.1.71). Catalysed by shikimate kinase: AWU67_05195.
(6) Shikimate 3-phosphate <=> 5-O-(1-Carboxyvinyl)-3-phosphoshikimate. Phosphoenolpyruvate + Shikimate 3-phosphate <=> Orthophosphate + 5-O-(1-Carboxyvinyl)-3-phosphoshikimate (R03460, EC 2.5.1.19). Catalysed by 3-phosphoshikimate 1-carboxyvinyltransferase: AWU67_02265.
(7) 5-O-(1-Carboxyvinyl)-3-phosphoshikimate => Chorismate. 5-O-(1-Carboxyvinyl)-3-phosphoshikimate <=> Chorismate + Orthophosphate (R01714, EC 4.2.3.5). Catalysed by chorismate synthase: AWU67_05190.

[Phenylalanine biosynthesis, chorismate => phenylpyruvate => phenylalanine (module M00024, partly present)]
(1) Chorismate <=> Prephenate (R01715, EC 5.4.99.5). Catalysed by chorismate mutase: AWU67_16265.
(2) Prephenate => Phenylpyruvate. Prephenate <=> Phenylpyruvate + H2O + CO2 (R01373, EC 4.2.1.51). Catalysed by prephenate dehydratase: AWU67_13745.
(3) Phenylpyruvate <=> L-Phenylalanine. L-Phenylalanine + 2-Oxoglutarate <=> Phenylpyruvate + L-Glutamate (R00694, EC 2.6.1.1, 2.6.1.9). Catalysed by aspartate aminotransferase: AWU67_13010; histidinol-phosphate aminotransferase: AWU67_08780, AWU67_14300, AWU67_15805.

[Tyrosine biosynthesis, chorismate => HPP => tyrosine (module M00025, partly present)]
(1) Chorismate <=> Prephenate. Reaction R01715 (AWU67_16265), as in step 1 of module M00024.
(2) Prephenate <=> 3-(4-Hydroxyphenyl)pyruvate. Prephenate + NAD+ <=> 3-(4-Hydroxyphenyl)pyruvate + CO2 + NADH + H+ (R01728, EC 1.3.1.12). Catalysed by prephenate dehydrogenase: AWU67_08570.
(3) 3-(4-Hydroxyphenyl)pyruvate <=> L-Tyrosine. L-Tyrosine + 2-Oxoglutarate <=> 3-(4-Hydroxyphenyl)pyruvate + L-Glutamate (R00734, EC 2.6.1.1, 2.6.1.9). Catalysed by aspartate aminotransferase: AWU67_13010; histidinol-phosphate aminotransferase: AWU67_08780, AWU67_14300, AWU67_15805.

[Further reactions]
Chorismate => Anthranilate. Chorismate + Ammonia <=> Anthranilate + Pyruvate + H2O (R00985, EC 4.1.3.27). Catalysed by anthranilate synthase component I: AWU67_05335.
Chorismate => Anthranilate. Chorismate + L-Glutamine <=> Anthranilate + Pyruvate + L-Glutamate (R00986, EC 4.1.3.27). Catalysed by anthranilate synthase component I: AWU67_05335.
Anthranilate <=> N-(5-Phospho-D-ribosyl)anthranilate. N-(5-Phospho-D-ribosyl)anthranilate + Diphosphate <=> Anthranilate + 5-Phospho-alpha-D-ribose 1-diphosphate (R01073, EC 2.4.2.18). Catalysed by anthranilate phosphoribosyltransferase: AWU67_06325.
N-(5-Phospho-D-ribosyl)anthranilate <=> 1-(2-Carboxyphenylamino)-1-deoxy-D-ribulose 5-phosphate (R03509, EC 5.3.1.24). Catalysed by phosphoribosylanthranilate isomerase: AWU67_15310; phosphoribosyl isomerase A: AWU67_08765.
1-(2-Carboxyphenylamino)-1-deoxy-D-ribulose 5-phosphate <=> Indoleglycerol phosphate. 1-(2-Carboxyphenylamino)-1-deoxy-D-ribulose 5-phosphate <=> Indoleglycerol phosphate + CO2 + H2O (R03508, EC 4.1.1.48). Catalysed by indole-3-glycerol phosphate synthase: AWU67_05350.
Indoleglycerol phosphate <=> L-Tryptophan. L-Serine + Indoleglycerol phosphate <=> L-Tryptophan + D-Glyceraldehyde 3-phosphate + H2O (R02722, EC 4.2.1.20). Catalysed by tryptophan synthase alpha chain: AWU67_05360.
L-Arogenate => L-Phenylalanine. L-Arogenate <=> L-Phenylalanine + H2O + CO2 (R00691, EC 4.2.1.51). Catalysed by prephenate dehydratase: AWU67_13745.
Indoleglycerol phosphate <=> Indole. Indoleglycerol phosphate <=> Indole + D-Glyceraldehyde 3-phosphate (R02340, EC 4.2.1.20). Catalysed by tryptophan synthase alpha chain: AWU67_05360.
Indole => L-Tryptophan. L-Serine + Indole <=> L-Tryptophan + H2O (R00674, EC 4.2.1.20). Catalysed by tryptophan synthase alpha chain: AWU67_05360.

[Modules complete in this genome]
Shikimate pathway, phosphoenolpyruvate + erythrose-4P => chorismate (M00022)
